Pathway: Efferocytosis - Sporomusa ovata
KEGG pathway sova04148
Organism: Sporomusa ovata (Prokaryotes > Bacteria > other Bacillota > Sporomusa)
Genes are placed on KEGG's reference pathway by orthology. The organism may not use every step.
Only part of this genome's gene assignments is listed here.
Class: Cellular Processes > Transport and catabolism

Genes
* rocF (SOV_31120): (GenBank) Arginase [K01476; EC 3.5.3.1]
* ldc (SOV_01500): (GenBank) Lysine\/ornithine decarboxylase [K01581; EC 4.1.1.17]
